Organism: Podargus strigoides. Proteins placed by automatic annotation (unreviewed entries).

Sub-pathway: phosphatidylcholine from phosphocholine
Step 1 of 2: choline-phosphate cytidylyltransferase (EC 2.7.7.15). Genes: Pcyt1b (PODSTR_R02638, A0A7L4GR89), Pcyt1a (PODSTR_R11939, A0A7L4GRK1)
  phosphocholine + CTP + H(+) = CDP-choline + diphosphate [RHEA:18997]

Not placed at a step:
Member. Genes: Pemt (PODSTR_R06314, A0A7L4H9E4)
  1,2-di-(9Z,12Z,15Z-octadecatrienoyl)-sn-glycero-3-phosphoethanolamine + S-adenosyl-L-methionine = 1,2-di-(9Z,12Z,15Z-octadecatrienoyl)-sn-glycero-3-phospho-N-methylethanolamine + S-adenosyl-L-homocysteine + H(+) [RHEA:70751]
  1,2-di-(9Z,12Z,15Z-octadecatrienoyl)-sn-glycero-3-phospho-N,N-dimethylethanolamine + S-adenosyl-L-methionine = 1,2-di-(9Z,12Z,15Z-octadecatrienoyl)-sn-glycero-3-phosphocholine + S-adenosyl-L-homocysteine + H(+) [RHEA:70759]
  1-hexadecanoyl-2-(4Z,7Z,10Z,13Z,16Z,19Z-docosahexaenoyl)-sn-glycero-3-phospho-N,N-dimethylethanolamine + S-adenosyl-L-methionine = 1-hexadecanoyl-2-(4Z,7Z,10Z,13Z,16Z,19Z-docosahexaenoyl)-sn-glycero-3-phosphocholine + S-adenosyl-L-homocysteine + H(+) [RHEA:70771]
  1,2-di-(9Z-octadecenoyl)-sn-glycero-3-phospho-N,N-dimethylethanolamine + S-adenosyl-L-methionine = 1,2-di-(9Z-octadecenoyl)-sn-glycero-3-phosphocholine + S-adenosyl-L-homocysteine + H(+) [RHEA:70623]
  1-hexadecanoyl-2-(4Z,7Z,10Z,13Z,16Z,19Z-docosahexaenoyl)-sn-glycero-3-phospho-N-methylethanolamine + S-adenosyl-L-methionine = 1-hexadecanoyl-2-(4Z,7Z,10Z,13Z,16Z,19Z-docosahexaenoyl)-sn-glycero-3-phospho-N,N-dimethylethanolamine + S-adenosyl-L-homocysteine + H(+) [RHEA:70767]
  1,2-di-(9Z-octadecenoyl)-sn-glycero-3-phosphoethanolamine + S-adenosyl-L-methionine = 1,2-di-(9Z-octadecenoyl)-sn-glycero-3-phospho-N-methylethanolamine + S-adenosyl-L-homocysteine + H(+) [RHEA:70619]
  1,2-di-(9Z,12Z-octadecadienoyl)-sn-glycero-3-phospho-N,N-dimethylethanolamine + S-adenosyl-L-methionine = 1,2-di-(9Z,12Z-octadecadienoyl)-sn-glycero-3-phosphocholine + S-adenosyl-L-homocysteine + H(+) [RHEA:70747]
  1,2-di-(9Z,12Z-octadecadienoyl)-sn-glycero-3-phospho-N-methylethanolamine + S-adenosyl-L-methionine = 1,2-di-(9Z,12Z-octadecadienoyl)-sn-glycero-3-phospho-N,N-dimethylethanolamine + S-adenosyl-L-homocysteine + H(+) [RHEA:70743]
  1-hexadecanoyl-2-(4Z,7Z,10Z,13Z,16Z,19Z-docosahexaenoyl)-sn-glycero-3-phosphoethanolamine + S-adenosyl-L-methionine = 1-hexadecanoyl-2-(4Z,7Z,10Z,13Z,16Z,19Z-docosahexaenoyl)-sn-glycero-3-phospho-N-methylethanolamine + S-adenosyl-L-homocysteine + H(+) [RHEA:70763]
  1,2-di-(9Z,12Z,15Z-octadecatrienoyl)-sn-glycero-3-phospho-N-methylethanolamine + S-adenosyl-L-methionine = 1,2-di-(9Z,12Z,15Z-octadecatrienoyl)-sn-glycero-3-phospho-N,N-dimethylethanolamine + S-adenosyl-L-homocysteine + H(+) [RHEA:70755]
  1,2-di-(9Z-octadecenoyl)-sn-glycero-3-phospho-N-methylethanolamine + S-adenosyl-L-methionine = 1,2-di-(9Z-octadecenoyl)-sn-glycero-3-phospho-N,N-dimethylethanolamine + S-adenosyl-L-homocysteine + H(+) [RHEA:46112]
  1,2-di-(9Z,12Z-octadecadienoyl)-sn-glycero-3-phosphoethanolamine + S-adenosyl-L-methionine = 1,2-di-(9Z,12Z-octadecadienoyl)-sn-glycero-3-phospho-N-methylethanolamine + S-adenosyl-L-homocysteine + H(+) [RHEA:70739]

Pathway: phosphatidylcholine biosynthesis (phospholipid metabolism) in Podargus strigoides.
